Chorismate biosynthesis in Citrifermentans bemidjiense Bem

Class: Metabolic intermediate biosynthesis. Proteins placed by automatic annotation (unreviewed entries).

Sub-pathway: chorismate from D-erythrose 4-phosphate and phosphoenolpyruvate
Step 1 of 7: 3-deoxy-7-phosphoheptulonate synthase (EC 2.5.1.54). Genes: aroF (Gbem_1962, B5EBV2)
  D-erythrose 4-phosphate + phosphoenolpyruvate + H2O = 7-phospho-2-dehydro-3-deoxy-D-arabino-heptonate + phosphate [RHEA:14717]
Step 3 of 7: 3-dehydroquinate dehydratase (EC 4.2.1.10). Genes: aroQ (Gbem_1559, B5E8J2)
  3-dehydroquinate = 3-dehydroshikimate + H2O [RHEA:21096]
Step 5 of 7: shikimate kinase (EC 2.7.1.71). Genes: aroK-1 (Gbem_1555, B5E8I8), aroK-2 (Gbem_0200, B5E994)
  shikimate + ATP = 3-phosphoshikimate + ADP + H(+) [RHEA:13121]
Step 7 of 7: chorismate synthase (EC 4.2.3.5). Genes: aroC-1 (Gbem_1554, B5E8I7), aroC-2 (Gbem_0823, B5EEV0)
  5-O-(1-carboxyvinyl)-3-phosphoshikimate = chorismate + phosphate [RHEA:21020]
